# Folate transport and metabolism - Bacillus tequilensis
KEGG pathway bteq04981
Organism: Bacillus tequilensis (Prokaryotes > Bacteria > Bacilli > Bacillus)
Derived from the reference map by orthology, which does not show that the pathway is active here.
Only part of this genome's gene assignments is listed here.
Class: Organismal Systems > Digestive system

Genes
G4P54_11440: dihydrofolate reductase [K00287; EC 1.5.1.3]
mmuM (G4P54_01425): homocysteine S-methyltransferase [K00547; EC 2.1.1.10]
G4P54_09875: thymidylate synthase [K00560; EC 2.1.1.45]
G4P54_10115: thymidylate synthase [K00560; EC 2.1.1.45]
G4P54_11445: thymidylate synthase [K00560; EC 2.1.1.45]
glyA (G4P54_19025): serine hydroxymethyltransferase [K00600; EC 2.1.2.1]
G4P54_13030: 5-formyltetrahydrofolate cyclo-ligase [K01934; EC 6.3.3.2]
